# FANhyb_rscf00004369.1.g00001.1 targets (part 2 of 2)

Organism: Fragaria x ananassa
Source: PlantRegMap
Method: promoter scan with the factor's binding motif, no further support

Genes with the motif in their promoter, continued:
FANhyb_rscf00000098.1.g00011.1, FANhyb_rscf00000098.1.g00014.1, FANhyb_rscf00000098.1.g00015.1, FANhyb_rscf00000098.1.g00017.1, FANhyb_rscf00000100.1.g00001.1, FANhyb_rscf00000100.1.g00007.1, FANhyb_rscf00000101.1.g00003.1, FANhyb_rscf00000101.1.g00004.1, FANhyb_rscf00000101.1.g00005.1, FANhyb_rscf00000101.1.g00016.1, FANhyb_rscf00000103.1.g00008.1, FANhyb_rscf00000104.1.g00014.1, FANhyb_rscf00000105.1.g00007.1, FANhyb_rscf00000107.1.g00004.1, FANhyb_rscf00000108.1.g00007.1, FANhyb_rscf00000109.1.g00006.1, FANhyb_rscf00000110.1.g00017.1, FANhyb_rscf00000110.1.g00018.1, FANhyb_rscf00000112.1.g00018.1, FANhyb_rscf00000113.1.g00015.1, FANhyb_rscf00000113.1.g00016.1, FANhyb_rscf00000118.1.g00012.1, FANhyb_rscf00000119.1.g00018.1, FANhyb_rscf00000121.1.g00011.1, FANhyb_rscf00000122.1.g00003.1,
FANhyb_rscf00000123.1.g00016.1, FANhyb_rscf00000123.1.g00022.1, FANhyb_rscf00000123.1.g00023.1, FANhyb_rscf00000125.1.g00004.1, FANhyb_rscf00000126.1.g00001.1, FANhyb_rscf00000126.1.g00006.1, FANhyb_rscf00000128.1.g00003.1, FANhyb_rscf00000128.1.g00006.1, FANhyb_rscf00000129.1.g00018.1, FANhyb_rscf00000130.1.g00002.1, FANhyb_rscf00000130.1.g00014.1, FANhyb_rscf00000132.1.g00005.1, FANhyb_rscf00000135.1.g00015.1, FANhyb_rscf00000135.1.g00016.1, FANhyb_rscf00000136.1.g00007.1, FANhyb_rscf00000137.1.g00002.1, FANhyb_rscf00000137.1.g00004.1, FANhyb_rscf00000138.1.g00011.1, FANhyb_rscf00000139.1.g00008.1, FANhyb_rscf00000143.1.g00004.1, FANhyb_rscf00000144.1.g00010.1, FANhyb_rscf00000144.1.g00014.1, FANhyb_rscf00000147.1.g00015.1, FANhyb_rscf00000149.1.g00007.1, FANhyb_rscf00000150.1.g00009.1,
FANhyb_rscf00000156.1.g00006.1, FANhyb_rscf00000156.1.g00015.1, FANhyb_rscf00000157.1.g00009.1, FANhyb_rscf00000160.1.g00004.1, FANhyb_rscf00000161.1.g00016.1, FANhyb_rscf00000161.1.g00018.1, FANhyb_rscf00000161.1.g00019.1, FANhyb_rscf00000163.1.g00019.1, FANhyb_rscf00000166.1.g00007.1, FANhyb_rscf00000166.1.g00014.1, FANhyb_rscf00000167.1.g00003.1, FANhyb_rscf00000167.1.g00010.1, FANhyb_rscf00000168.1.g00008.1, FANhyb_rscf00000169.1.g00016.1, FANhyb_rscf00000173.1.g00011.1, FANhyb_rscf00000175.1.g00005.1, FANhyb_rscf00000175.1.g00006.1, FANhyb_rscf00000178.1.g00004.1, FANhyb_rscf00000179.1.g00003.1, FANhyb_rscf00000179.1.g00004.1, FANhyb_rscf00000183.1.g00007.1, FANhyb_rscf00000183.1.g00010.1, FANhyb_rscf00000183.1.g00011.1, FANhyb_rscf00000184.1.g00008.1, FANhyb_rscf00000187.1.g00011.1,
FANhyb_rscf00000187.1.g00016.1, FANhyb_rscf00000188.1.g00007.1, FANhyb_rscf00000188.1.g00011.1, FANhyb_rscf00000189.1.g00009.1, FANhyb_rscf00000190.1.g00002.1, FANhyb_rscf00000193.1.g00002.1, FANhyb_rscf00000194.1.g00011.1, FANhyb_rscf00000196.1.g00017.1, FANhyb_rscf00000197.1.g00004.1, FANhyb_rscf00000201.1.g00007.1, FANhyb_rscf00000201.1.g00011.1, FANhyb_rscf00000203.1.g00006.1, FANhyb_rscf00000206.1.g00009.1, FANhyb_rscf00000207.1.g00015.1, FANhyb_rscf00000208.1.g00010.1, FANhyb_rscf00000209.1.g00015.1, FANhyb_rscf00000209.1.g00016.1, FANhyb_rscf00000210.1.g00001.1, FANhyb_rscf00000210.1.g00012.1, FANhyb_rscf00000211.1.g00013.1, FANhyb_rscf00000212.1.g00005.1, FANhyb_rscf00000213.1.g00006.1, FANhyb_rscf00000214.1.g00012.1, FANhyb_rscf00000216.1.g00009.1, FANhyb_rscf00000216.1.g00011.1,
FANhyb_rscf00000216.1.g00018.1, FANhyb_rscf00000218.1.g00004.1, FANhyb_rscf00000219.1.g00005.1, FANhyb_rscf00000219.1.g00012.1, FANhyb_rscf00000219.1.g00015.1, FANhyb_rscf00000222.1.g00010.1, FANhyb_rscf00000222.1.g00014.1, FANhyb_rscf00000224.1.g00017.1, FANhyb_rscf00000226.1.g00015.1, FANhyb_rscf00000228.1.g00008.1, FANhyb_rscf00000229.1.g00012.1, FANhyb_rscf00000230.1.g00007.1, FANhyb_rscf00000230.1.g00008.1, FANhyb_rscf00000230.1.g00012.1, FANhyb_rscf00000231.1.g00001.1, FANhyb_rscf00000231.1.g00007.1, FANhyb_rscf00000231.1.g00008.1, FANhyb_rscf00000232.1.g00005.1, FANhyb_rscf00000237.1.g00010.1, FANhyb_rscf00000238.1.g00010.1, FANhyb_rscf00000240.1.g00001.1, FANhyb_rscf00000241.1.g00008.1, FANhyb_rscf00000242.1.g00003.1, FANhyb_rscf00000242.1.g00004.1, FANhyb_rscf00000244.1.g00010.1,
FANhyb_rscf00000245.1.g00001.1, FANhyb_rscf00000245.1.g00014.1, FANhyb_rscf00000248.1.g00003.1, FANhyb_rscf00000250.1.g00008.1, FANhyb_rscf00000253.1.g00015.1, FANhyb_rscf00000256.1.g00012.1, FANhyb_rscf00000257.1.g00002.1, FANhyb_rscf00000257.1.g00004.1, FANhyb_rscf00000262.1.g00009.1, FANhyb_rscf00000263.1.g00009.1, FANhyb_rscf00000265.1.g00004.1, FANhyb_rscf00000266.1.g00002.1, FANhyb_rscf00000268.1.g00002.1, FANhyb_rscf00000271.1.g00013.1, FANhyb_rscf00000274.1.g00006.1, FANhyb_rscf00000276.1.g00002.1, FANhyb_rscf00000276.1.g00011.1, FANhyb_rscf00000278.1.g00001.1, FANhyb_rscf00000279.1.g00001.1, FANhyb_rscf00000279.1.g00002.1, FANhyb_rscf00000281.1.g00008.1, FANhyb_rscf00000282.1.g00007.1, FANhyb_rscf00000284.1.g00001.1, FANhyb_rscf00000286.1.g00009.1, FANhyb_rscf00000287.1.g00001.1,
FANhyb_rscf00000287.1.g00010.1, FANhyb_rscf00000287.1.g00011.1, FANhyb_rscf00000292.1.g00004.1, FANhyb_rscf00000294.1.g00006.1, FANhyb_rscf00000294.1.g00008.1, FANhyb_rscf00000295.1.g00007.1, FANhyb_rscf00000297.1.g00009.1, FANhyb_rscf00000298.1.g00007.1, FANhyb_rscf00000300.1.g00012.1, FANhyb_rscf00000301.1.g00011.1, FANhyb_rscf00000307.1.g00001.1, FANhyb_rscf00000307.1.g00002.1, FANhyb_rscf00000308.1.g00009.1, FANhyb_rscf00000321.1.g00003.1, FANhyb_rscf00000326.1.g00005.1, FANhyb_rscf00000326.1.g00006.1, FANhyb_rscf00000327.1.g00007.1, FANhyb_rscf00000328.1.g00004.1, FANhyb_rscf00000330.1.g00003.1, FANhyb_rscf00000336.1.g00007.1, FANhyb_rscf00000337.1.g00010.1, FANhyb_rscf00000338.1.g00003.1, FANhyb_rscf00000339.1.g00009.1, FANhyb_rscf00000340.1.g00002.1, FANhyb_rscf00000342.1.g00005.1,
FANhyb_rscf00000345.1.g00006.1, FANhyb_rscf00000346.1.g00002.1, FANhyb_rscf00000348.1.g00002.1, FANhyb_rscf00000348.1.g00010.1, FANhyb_rscf00000350.1.g00003.1, FANhyb_rscf00000350.1.g00004.1, FANhyb_rscf00000352.1.g00004.1, FANhyb_rscf00000352.1.g00008.1, FANhyb_rscf00000359.1.g00004.1, FANhyb_rscf00000359.1.g00010.1, FANhyb_rscf00000360.1.g00011.1, FANhyb_rscf00000361.1.g00008.1, FANhyb_rscf00000362.1.g00006.1, FANhyb_rscf00000363.1.g00006.1, FANhyb_rscf00000368.1.g00003.1, FANhyb_rscf00000368.1.g00004.1, FANhyb_rscf00000373.1.g00004.1, FANhyb_rscf00000374.1.g00001.1, FANhyb_rscf00000374.1.g00007.1, FANhyb_rscf00000379.1.g00001.1, FANhyb_rscf00000381.1.g00010.1, FANhyb_rscf00000384.1.g00002.1, FANhyb_rscf00000388.1.g00008.1, FANhyb_rscf00000391.1.g00004.1, FANhyb_rscf00000393.1.g00004.1,
FANhyb_rscf00000395.1.g00003.1, FANhyb_rscf00000397.1.g00001.1, FANhyb_rscf00000400.1.g00009.1, FANhyb_rscf00000402.1.g00002.1, FANhyb_rscf00000402.1.g00003.1, FANhyb_rscf00000413.1.g00006.1, FANhyb_rscf00000414.1.g00006.1, FANhyb_rscf00000415.1.g00006.1, FANhyb_rscf00000417.1.g00004.1, FANhyb_rscf00000417.1.g00006.1, FANhyb_rscf00000418.1.g00008.1, FANhyb_rscf00000419.1.g00010.1, FANhyb_rscf00000423.1.g00009.1, FANhyb_rscf00000424.1.g00001.1, FANhyb_rscf00000425.1.g00006.1, FANhyb_rscf00000427.1.g00002.1, FANhyb_rscf00000428.1.g00010.1, FANhyb_rscf00000429.1.g00004.1, FANhyb_rscf00000431.1.g00004.1, FANhyb_rscf00000431.1.g00005.1, FANhyb_rscf00000433.1.g00004.1, FANhyb_rscf00000435.1.g00002.1, FANhyb_rscf00000435.1.g00003.1, FANhyb_rscf00000438.1.g00003.1, FANhyb_rscf00000441.1.g00007.1,
FANhyb_rscf00000446.1.g00002.1, FANhyb_rscf00000446.1.g00003.1, FANhyb_rscf00000446.1.g00007.1, FANhyb_rscf00000451.1.g00007.1, FANhyb_rscf00000451.1.g00008.1, FANhyb_rscf00000451.1.g00010.1, FANhyb_rscf00000452.1.g00010.1, FANhyb_rscf00000453.1.g00001.1, FANhyb_rscf00000467.1.g00010.1, FANhyb_rscf00000468.1.g00006.1, FANhyb_rscf00000469.1.g00008.1, FANhyb_rscf00000469.1.g00010.1, FANhyb_rscf00000471.1.g00005.1, FANhyb_rscf00000482.1.g00007.1, FANhyb_rscf00000486.1.g00002.1, FANhyb_rscf00000487.1.g00003.1, FANhyb_rscf00000489.1.g00009.1, FANhyb_rscf00000501.1.g00002.1, FANhyb_rscf00000504.1.g00002.1, FANhyb_rscf00000506.1.g00008.1, FANhyb_rscf00000506.1.g00009.1, FANhyb_rscf00000516.1.g00005.1, FANhyb_rscf00000516.1.g00006.1, FANhyb_rscf00000519.1.g00010.1, FANhyb_rscf00000528.1.g00003.1,
FANhyb_rscf00000533.1.g00004.1, FANhyb_rscf00000535.1.g00005.1, FANhyb_rscf00000536.1.g00004.1, FANhyb_rscf00000538.1.g00004.1, FANhyb_rscf00000542.1.g00002.1, FANhyb_rscf00000542.1.g00003.1, FANhyb_rscf00000554.1.g00006.1, FANhyb_rscf00000555.1.g00009.1, FANhyb_rscf00000559.1.g00006.1, FANhyb_rscf00000560.1.g00002.1, FANhyb_rscf00000560.1.g00003.1, FANhyb_rscf00000560.1.g00004.1, FANhyb_rscf00000565.1.g00003.1, FANhyb_rscf00000565.1.g00006.1, FANhyb_rscf00000569.1.g00002.1, FANhyb_rscf00000570.1.g00004.1, FANhyb_rscf00000570.1.g00007.1, FANhyb_rscf00000571.1.g00009.1, FANhyb_rscf00000574.1.g00001.1, FANhyb_rscf00000574.1.g00010.1, FANhyb_rscf00000575.1.g00004.1, FANhyb_rscf00000575.1.g00007.1, FANhyb_rscf00000578.1.g00004.1, FANhyb_rscf00000584.1.g00006.1, FANhyb_rscf00000585.1.g00003.1,
FANhyb_rscf00000586.1.g00005.1, FANhyb_rscf00000591.1.g00003.1, FANhyb_rscf00000593.1.g00002.1, FANhyb_rscf00000594.1.g00003.1, FANhyb_rscf00000594.1.g00005.1, FANhyb_rscf00000602.1.g00003.1, FANhyb_rscf00000602.1.g00007.1, FANhyb_rscf00000603.1.g00004.1, FANhyb_rscf00000611.1.g00008.1, FANhyb_rscf00000613.1.g00002.1, FANhyb_rscf00000615.1.g00007.1, FANhyb_rscf00000617.1.g00009.1, FANhyb_rscf00000619.1.g00004.1, FANhyb_rscf00000624.1.g00007.1, FANhyb_rscf00000627.1.g00005.1, FANhyb_rscf00000631.1.g00003.1, FANhyb_rscf00000631.1.g00004.1, FANhyb_rscf00000637.1.g00003.1, FANhyb_rscf00000638.1.g00001.1, FANhyb_rscf00000638.1.g00003.1, FANhyb_rscf00000639.1.g00004.1, FANhyb_rscf00000640.1.g00002.1, FANhyb_rscf00000648.1.g00002.1, FANhyb_rscf00000650.1.g00009.1, FANhyb_rscf00000652.1.g00002.1,
FANhyb_rscf00000660.1.g00002.1, FANhyb_rscf00000661.1.g00001.1, FANhyb_rscf00000666.1.g00004.1, FANhyb_rscf00000673.1.g00004.1, FANhyb_rscf00000675.1.g00006.1, FANhyb_rscf00000676.1.g00006.1, FANhyb_rscf00000680.1.g00005.1, FANhyb_rscf00000683.1.g00005.1, FANhyb_rscf00000685.1.g00004.1, FANhyb_rscf00000686.1.g00004.1, FANhyb_rscf00000688.1.g00009.1, FANhyb_rscf00000691.1.g00006.1, FANhyb_rscf00000698.1.g00005.1, FANhyb_rscf00000701.1.g00001.1, FANhyb_rscf00000701.1.g00005.1, FANhyb_rscf00000701.1.g00008.1, FANhyb_rscf00000706.1.g00005.1, FANhyb_rscf00000710.1.g00005.1, FANhyb_rscf00000710.1.g00006.1, FANhyb_rscf00000713.1.g00003.1, FANhyb_rscf00000713.1.g00006.1, FANhyb_rscf00000719.1.g00001.1, FANhyb_rscf00000722.1.g00006.1, FANhyb_rscf00000726.1.g00003.1, FANhyb_rscf00000728.1.g00003.1,
FANhyb_rscf00000730.1.g00004.1, FANhyb_rscf00000730.1.g00005.1, FANhyb_rscf00000733.1.g00006.1, FANhyb_rscf00000734.1.g00005.1, FANhyb_rscf00000737.1.g00002.1, FANhyb_rscf00000743.1.g00004.1, FANhyb_rscf00000743.1.g00006.1, FANhyb_rscf00000745.1.g00003.1, FANhyb_rscf00000747.1.g00006.1, FANhyb_rscf00000750.1.g00008.1, FANhyb_rscf00000755.1.g00004.1, FANhyb_rscf00000756.1.g00007.1, FANhyb_rscf00000756.1.g00008.1, FANhyb_rscf00000758.1.g00002.1, FANhyb_rscf00000758.1.g00003.1, FANhyb_rscf00000760.1.g00003.1, FANhyb_rscf00000764.1.g00008.1, FANhyb_rscf00000766.1.g00003.1, FANhyb_rscf00000769.1.g00001.1, FANhyb_rscf00000769.1.g00002.1, FANhyb_rscf00000770.1.g00005.1, FANhyb_rscf00000775.1.g00006.1, FANhyb_rscf00000780.1.g00006.1, FANhyb_rscf00000782.1.g00007.1, FANhyb_rscf00000785.1.g00001.1,
FANhyb_rscf00000787.1.g00004.1, FANhyb_rscf00000788.1.g00006.1, FANhyb_rscf00000798.1.g00006.1, FANhyb_rscf00000800.1.g00007.1, FANhyb_rscf00000805.1.g00003.1, FANhyb_rscf00000812.1.g00004.1, FANhyb_rscf00000813.1.g00001.1, FANhyb_rscf00000813.1.g00004.1, FANhyb_rscf00000813.1.g00005.1, FANhyb_rscf00000821.1.g00003.1, FANhyb_rscf00000840.1.g00001.1, FANhyb_rscf00000840.1.g00005.1, FANhyb_rscf00000843.1.g00004.1, FANhyb_rscf00000848.1.g00003.1, FANhyb_rscf00000852.1.g00005.1, FANhyb_rscf00000853.1.g00003.1, FANhyb_rscf00000854.1.g00002.1, FANhyb_rscf00000859.1.g00001.1, FANhyb_rscf00000860.1.g00001.1, FANhyb_rscf00000867.1.g00004.1, FANhyb_rscf00000868.1.g00005.1, FANhyb_rscf00000873.1.g00002.1, FANhyb_rscf00000884.1.g00005.1, FANhyb_rscf00000891.1.g00004.1, FANhyb_rscf00000892.1.g00007.1,
FANhyb_rscf00000908.1.g00002.1, FANhyb_rscf00000911.1.g00001.1, FANhyb_rscf00000920.1.g00007.1, FANhyb_rscf00000926.1.g00003.1, FANhyb_rscf00000926.1.g00004.1, FANhyb_rscf00000931.1.g00005.1, FANhyb_rscf00000931.1.g00006.1, FANhyb_rscf00000933.1.g00003.1, FANhyb_rscf00000934.1.g00004.1, FANhyb_rscf00000938.1.g00006.1, FANhyb_rscf00000951.1.g00004.1, FANhyb_rscf00000957.1.g00005.1, FANhyb_rscf00000962.1.g00001.1, FANhyb_rscf00000962.1.g00006.1, FANhyb_rscf00000963.1.g00002.1, FANhyb_rscf00000963.1.g00003.1, FANhyb_rscf00000964.1.g00006.1, FANhyb_rscf00000966.1.g00003.1, FANhyb_rscf00000971.1.g00004.1, FANhyb_rscf00000975.1.g00006.1, FANhyb_rscf00000977.1.g00006.1, FANhyb_rscf00000983.1.g00002.1, FANhyb_rscf00000997.1.g00001.1, FANhyb_rscf00000999.1.g00002.1, FANhyb_rscf00001001.1.g00004.1,
FANhyb_rscf00001014.1.g00001.1, FANhyb_rscf00001024.1.g00001.1, FANhyb_rscf00001030.1.g00002.1, FANhyb_rscf00001032.1.g00002.1, FANhyb_rscf00001033.1.g00003.1, FANhyb_rscf00001034.1.g00004.1, FANhyb_rscf00001039.1.g00002.1, FANhyb_rscf00001040.1.g00002.1, FANhyb_rscf00001053.1.g00002.1, FANhyb_rscf00001073.1.g00001.1, FANhyb_rscf00001079.1.g00004.1, FANhyb_rscf00001083.1.g00003.1, FANhyb_rscf00001088.1.g00005.1, FANhyb_rscf00001095.1.g00004.1, FANhyb_rscf00001100.1.g00001.1, FANhyb_rscf00001100.1.g00003.1, FANhyb_rscf00001102.1.g00002.1, FANhyb_rscf00001109.1.g00002.1, FANhyb_rscf00001109.1.g00004.1, FANhyb_rscf00001117.1.g00005.1, FANhyb_rscf00001118.1.g00004.1, FANhyb_rscf00001122.1.g00002.1, FANhyb_rscf00001126.1.g00003.1, FANhyb_rscf00001127.1.g00004.1, FANhyb_rscf00001132.1.g00004.1,
FANhyb_rscf00001141.1.g00002.1, FANhyb_rscf00001141.1.g00003.1, FANhyb_rscf00001147.1.g00002.1, FANhyb_rscf00001155.1.g00005.1, FANhyb_rscf00001164.1.g00003.1, FANhyb_rscf00001164.1.g00004.1, FANhyb_rscf00001169.1.g00003.1, FANhyb_rscf00001171.1.g00003.1, FANhyb_rscf00001173.1.g00006.1, FANhyb_rscf00001174.1.g00004.1, FANhyb_rscf00001182.1.g00002.1, FANhyb_rscf00001186.1.g00002.1, FANhyb_rscf00001186.1.g00003.1, FANhyb_rscf00001200.1.g00001.1, FANhyb_rscf00001206.1.g00001.1, FANhyb_rscf00001215.1.g00002.1, FANhyb_rscf00001238.1.g00001.1, FANhyb_rscf00001243.1.g00004.1, FANhyb_rscf00001243.1.g00005.1, FANhyb_rscf00001248.1.g00004.1, FANhyb_rscf00001251.1.g00002.1, FANhyb_rscf00001254.1.g00002.1, FANhyb_rscf00001265.1.g00002.1, FANhyb_rscf00001268.1.g00004.1, FANhyb_rscf00001270.1.g00003.1,
FANhyb_rscf00001286.1.g00003.1, FANhyb_rscf00001306.1.g00001.1, FANhyb_rscf00001319.1.g00005.1, FANhyb_rscf00001322.1.g00003.1, FANhyb_rscf00001324.1.g00001.1, FANhyb_rscf00001326.1.g00001.1, FANhyb_rscf00001339.1.g00001.1, FANhyb_rscf00001339.1.g00002.1, FANhyb_rscf00001341.1.g00001.1, FANhyb_rscf00001351.1.g00001.1, FANhyb_rscf00001363.1.g00004.1, FANhyb_rscf00001365.1.g00001.1, FANhyb_rscf00001371.1.g00002.1, FANhyb_rscf00001371.1.g00003.1, FANhyb_rscf00001399.1.g00005.1, FANhyb_rscf00001421.1.g00001.1, FANhyb_rscf00001432.1.g00001.1, FANhyb_rscf00001436.1.g00002.1, FANhyb_rscf00001437.1.g00002.1, FANhyb_rscf00001446.1.g00002.1, FANhyb_rscf00001446.1.g00003.1, FANhyb_rscf00001473.1.g00001.1, FANhyb_rscf00001478.1.g00003.1, FANhyb_rscf00001485.1.g00003.1, FANhyb_rscf00001487.1.g00001.1,
FANhyb_rscf00001491.1.g00002.1, FANhyb_rscf00001496.1.g00002.1, FANhyb_rscf00001506.1.g00001.1, FANhyb_rscf00001512.1.g00002.1, FANhyb_rscf00001512.1.g00003.1, FANhyb_rscf00001515.1.g00002.1, FANhyb_rscf00001527.1.g00004.1, FANhyb_rscf00001527.1.g00005.1, FANhyb_rscf00001529.1.g00002.1, FANhyb_rscf00001531.1.g00002.1, FANhyb_rscf00001532.1.g00001.1, FANhyb_rscf00001559.1.g00002.1, FANhyb_rscf00001572.1.g00002.1, FANhyb_rscf00001578.1.g00002.1, FANhyb_rscf00001583.1.g00004.1, FANhyb_rscf00001584.1.g00001.1, FANhyb_rscf00001585.1.g00003.1, FANhyb_rscf00001595.1.g00004.1, FANhyb_rscf00001605.1.g00001.1, FANhyb_rscf00001611.1.g00001.1, FANhyb_rscf00001612.1.g00004.1, FANhyb_rscf00001615.1.g00002.1, FANhyb_rscf00001626.1.g00004.1, FANhyb_rscf00001629.1.g00002.1, FANhyb_rscf00001648.1.g00003.1,
FANhyb_rscf00001655.1.g00003.1, FANhyb_rscf00001704.1.g00002.1, FANhyb_rscf00001736.1.g00003.1, FANhyb_rscf00001736.1.g00004.1, FANhyb_rscf00001737.1.g00001.1, FANhyb_rscf00001752.1.g00002.1, FANhyb_rscf00001761.1.g00001.1, FANhyb_rscf00001769.1.g00002.1, FANhyb_rscf00001772.1.g00001.1, FANhyb_rscf00001785.1.g00002.1, FANhyb_rscf00001796.1.g00001.1, FANhyb_rscf00001798.1.g00003.1, FANhyb_rscf00001833.1.g00003.1, FANhyb_rscf00001837.1.g00001.1, FANhyb_rscf00001841.1.g00001.1, FANhyb_rscf00001845.1.g00001.1, FANhyb_rscf00001849.1.g00002.1, FANhyb_rscf00001880.1.g00001.1, FANhyb_rscf00001880.1.g00002.1, FANhyb_rscf00001889.1.g00001.1, FANhyb_rscf00001911.1.g00002.1, FANhyb_rscf00001920.1.g00003.1, FANhyb_rscf00001925.1.g00001.1, FANhyb_rscf00001926.1.g00001.1, FANhyb_rscf00001942.1.g00001.1,
FANhyb_rscf00001948.1.g00004.1, FANhyb_rscf00001961.1.g00001.1, FANhyb_rscf00001985.1.g00001.1, FANhyb_rscf00001997.1.g00002.1, FANhyb_rscf00002001.1.g00002.1, FANhyb_rscf00002003.1.g00001.1, FANhyb_rscf00002008.1.g00001.1, FANhyb_rscf00002018.1.g00002.1, FANhyb_rscf00002031.1.g00002.1, FANhyb_rscf00002037.1.g00002.1, FANhyb_rscf00002041.1.g00002.1, FANhyb_rscf00002059.1.g00002.1, FANhyb_rscf00002066.1.g00001.1, FANhyb_rscf00002068.1.g00001.1, FANhyb_rscf00002098.1.g00001.1, FANhyb_rscf00002100.1.g00001.1, FANhyb_rscf00002119.1.g00001.1, FANhyb_rscf00002129.1.g00002.1, FANhyb_rscf00002129.1.g00003.1, FANhyb_rscf00002136.1.g00001.1, FANhyb_rscf00002171.1.g00001.1, FANhyb_rscf00002172.1.g00002.1, FANhyb_rscf00002177.1.g00002.1, FANhyb_rscf00002184.1.g00002.1, FANhyb_rscf00002185.1.g00001.1,
FANhyb_rscf00002192.1.g00001.1, FANhyb_rscf00002255.1.g00001.1, FANhyb_rscf00002259.1.g00001.1, FANhyb_rscf00002276.1.g00001.1, FANhyb_rscf00002345.1.g00001.1, FANhyb_rscf00002357.1.g00001.1, FANhyb_rscf00002363.1.g00001.1, FANhyb_rscf00002398.1.g00001.1, FANhyb_rscf00002422.1.g00002.1, FANhyb_rscf00002474.1.g00002.1, FANhyb_rscf00002486.1.g00001.1, FANhyb_rscf00002493.1.g00002.1, FANhyb_rscf00002512.1.g00001.1, FANhyb_rscf00002519.1.g00002.1, FANhyb_rscf00002532.1.g00001.1, FANhyb_rscf00002549.1.g00001.1, FANhyb_rscf00002554.1.g00002.1, FANhyb_rscf00002559.1.g00001.1, FANhyb_rscf00002562.1.g00001.1, FANhyb_rscf00002574.1.g00001.1, FANhyb_rscf00002574.1.g00002.1, FANhyb_rscf00002594.1.g00001.1, FANhyb_rscf00002609.1.g00002.1, FANhyb_rscf00002615.1.g00002.1, FANhyb_rscf00002620.1.g00002.1,
FANhyb_rscf00002624.1.g00003.1, FANhyb_rscf00002628.1.g00001.1, FANhyb_rscf00002637.1.g00001.1, FANhyb_rscf00002645.1.g00001.1, FANhyb_rscf00002649.1.g00001.1, FANhyb_rscf00002675.1.g00003.1, FANhyb_rscf00002691.1.g00001.1, FANhyb_rscf00002723.1.g00002.1, FANhyb_rscf00002737.1.g00001.1, FANhyb_rscf00002775.1.g00001.1, FANhyb_rscf00002819.1.g00001.1, FANhyb_rscf00002838.1.g00002.1, FANhyb_rscf00002850.1.g00002.1, FANhyb_rscf00002894.1.g00002.1, FANhyb_rscf00002894.1.g00003.1, FANhyb_rscf00002971.1.g00001.1, FANhyb_rscf00002975.1.g00001.1, FANhyb_rscf00002994.1.g00001.1, FANhyb_rscf00003037.1.g00001.1, FANhyb_rscf00003037.1.g00002.1, FANhyb_rscf00003076.1.g00001.1, FANhyb_rscf00003162.1.g00001.1, FANhyb_rscf00003174.1.g00001.1, FANhyb_rscf00003271.1.g00001.1, FANhyb_rscf00003286.1.g00001.1,
FANhyb_rscf00003300.1.g00001.1, FANhyb_rscf00003306.1.g00001.1, FANhyb_rscf00003313.1.g00001.1, FANhyb_rscf00003325.1.g00001.1, FANhyb_rscf00003362.1.g00002.1, FANhyb_rscf00003372.1.g00001.1, FANhyb_rscf00003406.1.g00001.1, FANhyb_rscf00003410.1.g00001.1, FANhyb_rscf00003412.1.g00001.1, FANhyb_rscf00003438.1.g00001.1, FANhyb_rscf00003443.1.g00001.1, FANhyb_rscf00003452.1.g00002.1, FANhyb_rscf00003473.1.g00001.1, FANhyb_rscf00003506.1.g00001.1, FANhyb_rscf00003511.1.g00001.1, FANhyb_rscf00003526.1.g00001.1, FANhyb_rscf00003542.1.g00001.1, FANhyb_rscf00003546.1.g00001.1, FANhyb_rscf00003591.1.g00001.1, FANhyb_rscf00003635.1.g00001.1, FANhyb_rscf00003695.1.g00001.1, FANhyb_rscf00003723.1.g00001.1, FANhyb_rscf00003726.1.g00002.1, FANhyb_rscf00003736.1.g00001.1, FANhyb_rscf00003776.1.g00001.1,
FANhyb_rscf00003776.1.g00002.1, FANhyb_rscf00003779.1.g00001.1, FANhyb_rscf00003793.1.g00001.1, FANhyb_rscf00003795.1.g00001.1, FANhyb_rscf00003889.1.g00001.1, FANhyb_rscf00003898.1.g00001.1, FANhyb_rscf00003931.1.g00001.1, FANhyb_rscf00003941.1.g00001.1, FANhyb_rscf00003943.1.g00001.1, FANhyb_rscf00003963.1.g00001.1, FANhyb_rscf00003971.1.g00001.1, FANhyb_rscf00003975.1.g00001.1, FANhyb_rscf00003978.1.g00001.1, FANhyb_rscf00004001.1.g00001.1, FANhyb_rscf00004016.1.g00001.1, FANhyb_rscf00004039.1.g00001.1, FANhyb_rscf00004045.1.g00001.1, FANhyb_rscf00004067.1.g00001.1, FANhyb_rscf00004107.1.g00001.1, FANhyb_rscf00004173.1.g00001.1, FANhyb_rscf00004185.1.g00002.1, FANhyb_rscf00004225.1.g00002.1, FANhyb_rscf00004228.1.g00002.1, FANhyb_rscf00004244.1.g00001.1, FANhyb_rscf00004266.1.g00001.1,
FANhyb_rscf00004266.1.g00002.1, FANhyb_rscf00004288.1.g00001.1, FANhyb_rscf00004296.1.g00001.1, FANhyb_rscf00004296.1.g00002.1, FANhyb_rscf00004333.1.g00002.1, FANhyb_rscf00004349.1.g00002.1, FANhyb_rscf00004367.1.g00001.1, FANhyb_rscf00004404.1.g00002.1, FANhyb_rscf00004426.1.g00001.1, FANhyb_rscf00004469.1.g00001.1, FANhyb_rscf00004477.1.g00001.1, FANhyb_rscf00004497.1.g00001.1, FANhyb_rscf00004526.1.g00001.1, FANhyb_rscf00004569.1.g00001.1, FANhyb_rscf00004604.1.g00001.1, FANhyb_rscf00004608.1.g00001.1, FANhyb_rscf00004632.1.g00001.1, FANhyb_rscf00004655.1.g00001.1, FANhyb_rscf00004768.1.g00001.1, FANhyb_rscf00004803.1.g00001.1, FANhyb_rscf00004804.1.g00001.1, FANhyb_rscf00004811.1.g00001.1, FANhyb_rscf00004848.1.g00001.1, FANhyb_rscf00004886.1.g00001.1, FANhyb_rscf00004998.1.g00002.1,
FANhyb_rscf00005055.1.g00002.1, FANhyb_rscf00005061.1.g00001.1, FANhyb_rscf00005082.1.g00001.1, FANhyb_rscf00005127.1.g00001.1, FANhyb_rscf00005174.1.g00001.1, FANhyb_rscf00005177.1.g00002.1, FANhyb_rscf00005177.1.g00003.1, FANhyb_rscf00005207.1.g00001.1, FANhyb_rscf00005253.1.g00001.1, FANhyb_rscf00005282.1.g00001.1, FANhyb_rscf00005288.1.g00001.1, FANhyb_rscf00005289.1.g00001.1, FANhyb_rscf00005320.1.g00001.1, FANhyb_rscf00005320.1.g00002.1, FANhyb_rscf00005355.1.g00001.1, FANhyb_rscf00005426.1.g00001.1, FANhyb_rscf00005453.1.g00001.1, FANhyb_rscf00005517.1.g00001.1, FANhyb_rscf00005563.1.g00001.1, FANhyb_rscf00005576.1.g00001.1, FANhyb_rscf00005595.1.g00001.1, FANhyb_rscf00005748.1.g00002.1, FANhyb_rscf00005779.1.g00001.1, FANhyb_rscf00005808.1.g00001.1, FANhyb_rscf00005812.1.g00001.1,
FANhyb_rscf00005812.1.g00002.1, FANhyb_rscf00005826.1.g00001.1, FANhyb_rscf00005851.1.g00001.1, FANhyb_rscf00005880.1.g00001.1, FANhyb_rscf00005917.1.g00001.1, FANhyb_rscf00005922.1.g00002.1, FANhyb_rscf00006007.1.g00001.1, FANhyb_rscf00006037.1.g00001.1, FANhyb_rscf00006048.1.g00001.1, FANhyb_rscf00006074.1.g00001.1, FANhyb_rscf00006083.1.g00001.1, FANhyb_rscf00006205.1.g00001.1, FANhyb_rscf00006206.1.g00001.1, FANhyb_rscf00006208.1.g00001.1, FANhyb_rscf00006285.1.g00001.1, FANhyb_rscf00006330.1.g00001.1, FANhyb_rscf00006330.1.g00002.1, FANhyb_rscf00006355.1.g00001.1, FANhyb_rscf00006368.1.g00001.1, FANhyb_rscf00006368.1.g00002.1, FANhyb_rscf00006404.1.g00001.1, FANhyb_rscf00006412.1.g00001.1, FANhyb_rscf00006452.1.g00001.1, FANhyb_rscf00006476.1.g00001.1, FANhyb_rscf00006553.1.g00001.1,
FANhyb_rscf00006559.1.g00001.1, FANhyb_rscf00006579.1.g00001.1, FANhyb_rscf00006603.1.g00001.1, FANhyb_rscf00006604.1.g00001.1, FANhyb_rscf00006616.1.g00001.1, FANhyb_rscf00006622.1.g00001.1, FANhyb_rscf00006726.1.g00001.1, FANhyb_rscf00006728.1.g00001.1, FANhyb_rscf00006750.1.g00001.1, FANhyb_rscf00006776.1.g00001.1, FANhyb_rscf00006782.1.g00001.1, FANhyb_rscf00006786.1.g00002.1, FANhyb_rscf00006942.1.g00001.1, FANhyb_rscf00006943.1.g00001.1, FANhyb_rscf00007013.1.g00001.1, FANhyb_rscf00007024.1.g00001.1, FANhyb_rscf00007179.1.g00001.1, FANhyb_rscf00007182.1.g00001.1, FANhyb_rscf00007285.1.g00001.1, FANhyb_rscf00007289.1.g00001.1, FANhyb_rscf00007353.1.g00001.1, FANhyb_rscf00007390.1.g00001.1, FANhyb_rscf00007503.1.g00001.1, FANhyb_rscf00007608.1.g00001.1
